A KEGG organism pathway
Organism: Qipengyuania rhodophyticola (Prokaryotes > Bacteria > Alphaproteobacteria > Qipengyuania)
Derived from the reference map by orthology, which does not show that the pathway is active here.
Only part of this genome's gene assignments is listed here.

Reaction sequence 1 (genes listed for only part of it)
Step 1: L-Methionine => S-Adenosyl-L-methionine. Orthophosphate + Diphosphate + S-Adenosyl-L-methionine <=> ATP + L-Methionine + H2O (R00177, EC 2.5.1.6). Catalysed by S-adenosylmethionine synthetase: metK (ACFCXQ_02105).
Step 2: S-Adenosyl-L-methionine => S-Adenosyl-L-homocysteine. Reaction R04858.
Step 3: S-Adenosyl-L-homocysteine => L-Homocysteine. S-Adenosyl-L-homocysteine + H2O <=> Adenosine + L-Homocysteine (R00192, EC 3.13.2.1). Catalysed by adenosylhomocysteinase: ahcY (ACFCXQ_09580).
Step 4: L-Serine + L-Homocysteine => L-Cystathionine. Reaction R01290.

Further reactions
- L-Cystathionine => L-Homocysteine. L-Cystathionine + H2O <=> L-Homocysteine + Ammonia + Pyruvate (R01286, EC 4.4.1.13). Catalysed by cysteine-S-conjugate beta-lyase: metC (ACFCXQ_07680).
- O-Acetyl-L-serine + Hydrogen sulfide => L-Cysteine. O-Acetyl-L-serine + Hydrogen sulfide <=> L-Cysteine + Acetate (R00897, EC 2.5.1.47). Catalysed by cysteine synthase: cysK (ACFCXQ_10495).
- L-Cysteine <=> Pyruvate. L-Cysteine + H2O <=> Hydrogen sulfide + Pyruvate + Ammonia (R00782, EC 4.4.1.13). Catalysed by cysteine-S-conjugate beta-lyase: metC.
- L-Cystine => Thiocysteine. L-Cystine + H2O <=> Pyruvate + Ammonia + Thiocysteine (R02408, EC 4.4.1.13). Catalysed by cysteine-S-conjugate beta-lyase: metC.
- O-Phospho-L-serine => L-Cysteine. O-Phospho-L-serine + Hydrogen sulfide <=> L-Cysteine + Orthophosphate (R07274, EC 2.5.1.47). Catalysed by cysteine synthase: cysK.

The pathway described above: Cysteine and methionine metabolism - Qipengyuania rhodophyticola
KEGG pathway qip00270
Class: Metabolism > Amino acid metabolism
